Organism: Macaca mulatta

Receptors in cell-cell communication lists:
LOC695533: listed by ConnectomeDB2025; inferred from the human pair; PMID 34260887
PILRA: listed by ConnectomeDB2025; inferred from the human pair; PMID 22396535

Ligand: COLEC12